phaeogem Aureococcus anophagefferens: zymosterol biosynthesis
Organism: Aureococcus anophagefferens
4 reactions and 6 genes.

- 4α-methyl-zymosterol + 3 dioxygen + 6 a ferrocytochrome b5 + 5 H+ => 4α-carboxy-5α-cholesta-8,24-dien-3β-ol + 6 a ferricytochrome b5 + 4 H2O in the cytosol. 4-methylsterol monooxygenase, encoded by (EGB08576) or (EGB11957).
- lanosterol + 3 dioxygen + 3 a reduced [NADPH-hemoprotein reductase] => 4,4-dimethyl-5-α-cholesta-8,14,24-trien-3-β-ol + formate + 3 an oxidized [NADPH-hemoprotein reductase] + 4 H2O + H+ in the cytosol. Lanosterol,NADPH:oxygen oxidoreductase (14-methyl cleaving), encoded by EGB08405.
- 4,4-dimethyl-5-α-cholesta-8,14,24-trien-3-β-ol + NADPH + H+ => 14-demethyllanosterol + NADP+ in the cytosol. 14-demethyllanosterol Δ14 reductase, encoded by (EGB04566 and EGB06311) or (EGB12106).
- 14-demethyllanosterol + 3 dioxygen + 6 a ferrocytochrome b5 + 5 H+ => 4α-carboxy-4β-methyl-5α-cholesta-8,24-dien-3β-ol + 6 a ferricytochrome b5 + 4 H2O in the cytosol. RXN-13712, encoded by (EGB08576) or (EGB11957).

Genes: EGB08576, EGB11957, EGB08405, EGB04566, EGB06311, EGB12106